# Nucleocytoplasmic transport - Zootoca vivipara (common lizard)
KEGG pathway zvi03013
Organism: Zootoca vivipara (common lizard) (Eukaryotes > Animals > Reptiles > Squamata)
Projected from a reference pathway through KEGG orthologs, so not all of it need apply to this organism.
Class: Genetic Information Processing > Translation

The exchange of molecules between the nucleus and cytoplasm is mediated through nuclear pore complexes (NPCs) embedded in the nuclear envelope. The NPC is composed of highly conserved, distinct structural modules: the inner pore ring, the cytoplasmic and nuclear rings as well as the cytoplasmic filaments and the nuclear basket. Nuclear transport receptors (e.g. importins and exportins) mediate translocation of cargos through the NPC. Cargo proteins harbouring a nuclear export signal (NES) bind to exportins and Ran-GTP to form an export complex in the nucleoplasm. Nuclear export of bulk mRNA is provided by the non-karyopherin transport proteins TAP-p15 in a Ran-GTP-independent manner. Several EJC factors are known to function in mRNA export.

Genes:
  EEF1A1 (118082330): elongation factor 1-alpha 1 [K03231]
  118086575: elongation factor 1-alpha 1-like [K03231]
  EEF1A2 (118088690): elongation factor 1-alpha 2 [K03231]
  SENP2 (118094040): sentrin-specific protease 2 [K03345; EC 3.4.22.68]
  NMD3 (118093548): 60S ribosomal export protein NMD3 [K07562]
  RAN (118076349): GTP-binding nuclear protein Ran [K07936]
  TPR (118088231): nucleoprotein TPR [K09291]
  UBE2I (118092661): SUMO-conjugating enzyme UBC9 [K10577]
  SUMO2 (118079820): small ubiquitin-related modifier 2 [K12160]
  118093846: small ubiquitin-related modifier 3 isoform X1 [K12160]
  SUMO1 (118096109): small ubiquitin-related modifier 1 [K12160]
  118084821: E3 SUMO-protein ligase RanBP2-like isoform X1 [K12172; EC 2.3.2.-]
  DDX39B (118081041): spliceosome RNA helicase DDX39B [K12812; EC 5.6.2.7]
  ACIN1 (118094413): apoptotic chromatin condensation inducer in the nucleus [K12875]
  RBM8A (118075733): RNA-binding protein 8A [K12876]
  118081475: protein mago nashi [K12877]
  MAGOH (118088435): protein mago nashi [K12877]
  THOC1 (118089929): THO complex subunit 1 [K12878]
  THOC3 (118080485): THO complex subunit 3 [K12880]
  ALYREF (118079747): THO complex subunit 4 [K12881]
  NCBP1 (118097771): nuclear cap-binding protein subunit 1 [K12882]
  118083742: nuclear cap-binding protein subunit 2-like [K12883]
  EIF4A3 (118083038): eukaryotic initiation factor 4A-III [K13025; EC 5.6.2.7]
  PNN (118082041): pinin [K13114]
  SNUPN (118096400): snurportin-1 [K13151]
  SRRM1 (118086511): serine/arginine repetitive matrix protein 1 [K13171]
  THOC5 (118076280): THO complex subunit 5 [K13174]
  THOC6 (118094343): THO complex subunit 6 [K13175]
  THOC7 (118080845): THO complex subunit 7 [K13176]
  SEC13 (118080785): protein transport protein SEC13 [K14004]
  NXF1 (118075946): nuclear RNA export factor [K14284]
  118080734: NTF2-related export protein 1/2 [K14285]
  NXT2 (118084501): NTF2-related export protein 1/2 [K14285]
  XPOT (118090807): exportin-T isoform X1 [K14288]
  XPO5 (118081779): exportin-5 isoform X1 [K14289]
  XPO1 (118082984): exportin-1 isoform X1 [K14290]
  PHAX (118076925): phosphorylated adapter RNA export protein [K14291]
  KPNB1 (118094490): importin subunit beta-1 [K14293]
  PYM1 (118079605): partner of Y14 and mago [K14294]
  NUP50 (118096327): nuclear pore complex protein Nup50 [K14295]
  NUP153 (118090269): nuclear pore complex protein Nup153 [K14296]
  NUP98 (118085574): nuclear pore complex protein Nup98-Nup96 [K14297]
  RAE1 (118089027): mRNA export factor [K14298]
  SEH1L (118090345): nucleoporin SEH1 [K14299]
  NUP133 (118081893): nuclear pore complex protein Nup133 [K14300]
  NUP107 (118090627): nuclear pore complex protein Nup107 [K14301]
  NUP37 (118090803): nuclear pore complex protein Nup37 [K14302]
  NUP160 (118090478): nuclear pore complex protein Nup160 [K14303]
  NUP85 (118079823): nuclear pore complex protein Nup85 [K14304]
  NUP43 (118082018): nuclear pore complex protein Nup43 [K14305]
  118081233: nuclear pore complex protein Nup62 [K14306]
  NUP58 (118084807): nucleoporin p58/p45 [K14307]
  NUP54 (118079072): nuclear pore complex protein Nup54 [K14308]
  NUP93 (118086569): nuclear pore complex protein Nup93 [K14309]
  NUP205 (118091353): nuclear pore complex protein Nup205 [K14310]
  NUP188 (118083930): nuclear pore complex protein Nup188 [K14311]
  NUP155 (118077178): nuclear pore complex protein Nup155 [K14312]
  NUP35 (118093797): nuclear pore complex protein Nup53 [K14313]
  NUP210L (118075893): nuclear pore complex protein Nup210 [K14314]
  NUP210 (118080684): nuclear pore complex protein Nup210 [K14314]
  NDC1 (118089381): nucleoporin NDC1 [K14315]
  POM121 (118096960): nuclear pore complex protein Nup121 [K14316]
  NUP214 (118083797): nuclear pore complex protein Nup214 [K14317]
  NUP88 (118096725): nuclear pore complex protein Nup88 [K14318]
  RANGAP1 (118091329): Ran GTPase-activating protein 1 [K14319]
  AAAS (118077577): aladin [K14320]
  NUP42 (118091783): nucleoporin-like protein 2 [K14321]
  CASC3 (118094252): protein CASC3 [K14323]
  SAP18 (118085424): histone deacetylase complex subunit SAP18 [K14324]
  RNPS1 (118093124): RNA-binding protein with serine-rich domain 1 [K14325]
  UPF1 (118086366): regulator of nonsense transcripts 1 isoform X1 [K14326; EC 5.6.2.5, 5.6.2.3]
  UPF2 (118091024): regulator of nonsense transcripts 2 [K14327]
  UPF3B (118084354): regulator of nonsense transcripts 3 [K14328]
  UPF3A (118085186): regulator of nonsense transcripts 3 [K14328]
  KPNA5 (118082151): importin subunit alpha-6/7 [K15042]
  KPNA6 (118088030): importin subunit alpha-6/7 [K15042]
  KPNA2 (118079629): importin subunit alpha-1/8 [K15043]
  KPNA7 (118092630): importin subunit alpha-1/8 [K15043]
  TNPO3 (118091539): transportin-3 [K15436]
  CSE1L (118089262): exportin-2 (importin alpha re-exporter) [K18423]
  XPO7 (118086316): exportin-7 [K18460]
  118086437: ATP-dependent RNA helicase DDX19B [K18655; EC 5.6.2.7]
  GLE1 (118084464): nucleoporin GLE1 [K18723]
  TNPO2 (118080002): transportin-2 [K18727]
  TNPO1 (118076754): transportin-1 [K18752]
  IPO8 (118091004): importin-8 [K18755]
  IPO4 (118094337): importin-4 [K20221]
  IPO5 (118084961): importin-5 [K20222]
  IPO7 (118087089): importin-7 [K20223]
  IPO9 (118088751): importin-9 [K20224]
  TMEM33 (118083426): transmembrane protein 33 [K20724]
  KPNA3 (118082613): importin subunit alpha-4/3 [K23583]
  KPNA4 (118093551): importin subunit alpha-4/3 [K23583]
  KPNA1 (118097694): importin subunit alpha-5 [K23940]
  AHCTF1 (118082706): protein ELYS [K25129]
  IPO11 (118077096): importin-11 [K25201]
  XPO4 (118084942): exportin-4 [K25203]
  XPO6 (118093138): exportin-6 [K25204]
